L-threonine biosynthesis in Shewanella maritima

Class: Amino-acid biosynthesis. Proteins placed by automatic annotation (unreviewed entries).

Sub-pathway: L-threonine from L-aspartate
Step 1 of 5: aspartate kinase (EC 2.7.2.4); homoserine dehydrogenase (EC 1.1.1.3). Genes: thrA (EXU30_15570, A0A411PKC8)
  L-aspartate + ATP = 4-phospho-L-aspartate + ADP [RHEA:23776]
  L-homoserine + NAD(+) = L-aspartate 4-semialdehyde + NADH + H(+) [RHEA:15757]
  L-homoserine + NADP(+) = L-aspartate 4-semialdehyde + NADPH + H(+) [RHEA:15761]
Step 2 of 5: aspartate-semialdehyde dehydrogenase (EC 1.2.1.11). Genes: asd (EXU30_02635, A0A411PE74)
  L-aspartate 4-semialdehyde + phosphate + NADP(+) = 4-phospho-L-aspartate + NADPH + H(+) [RHEA:24284]
Step 4 of 5: homoserine kinase (EC 2.7.1.39). Genes: thrB (EXU30_15575, A0A411PK75)
  L-homoserine + ATP = O-phospho-L-homoserine + ADP + H(+) [RHEA:13985]
Step 5 of 5: threonine synthase (EC 4.2.3.1). Genes: EXU30_15580 (A0A411PKB0)
  O-phospho-L-homoserine + H2O = L-threonine + phosphate [RHEA:10840]
